Bacterial cellulose biosynthesis in Devosia aurantiaca

Class: Glycan metabolism. Proteins placed by automatic annotation (unreviewed entries).

Member: cellulose synthase (UDP-forming) (EC 2.4.1.12). Genes: bcsA (G5575_09115, A0A6M1SQT6)
  [(1->4)-beta-D-glucosyl](n) + UDP-alpha-D-glucose = [(1->4)-beta-D-glucosyl](n+1) + UDP + H(+) [RHEA:19929]
Other members. Genes: G5575_09110 (A0A6M1SYN4)
